Protein biosynthesis > aminoacyl-tRNA synthetase activities > phenylalanine-tRNA ligase heterodimer
Selaginella moellendorffii, MapMan bin assignment (PLAZA 5.0)

Identifier: 17.2.16
Parent bin: Protein biosynthesis > aminoacyl-tRNA synthetase activities
Child terms with annotated genes: Protein biosynthesis > aminoacyl-tRNA synthetase activities > phenylalanine-tRNA ligase heterodimer > subunit alpha (1); Protein biosynthesis > aminoacyl-tRNA synthetase activities > phenylalanine-tRNA ligase heterodimer > subunit beta (1)

Protein biosynthesis > aminoacyl-tRNA synthetase activities > phenylalanine-tRNA ligase heterodimer > subunit alpha (1):
SMO119G0093

Protein biosynthesis > aminoacyl-tRNA synthetase activities > phenylalanine-tRNA ligase heterodimer > subunit beta (1):
SMO351G0192
